# Protein modification > S-glutathionylation > glutaredoxin

Organism: Medicago truncatula
Source: MapMan bin assignment (PLAZA 5.0)

Genes assigned to this bin (32):
- Medtr1g015890
- Medtr1g069255
- Medtr1g088895
- Medtr1g088905
- Medtr1g088910
- Medtr1g088920
- Medtr1g088925
- Medtr2g014760
- Medtr2g019900
- Medtr2g019950
- Medtr2g038560
- Medtr2g048970
- Medtr2g090755
- Medtr3g077560
- Medtr3g077570
- Medtr3g104510
- Medtr4g079110
- Medtr4g119030
- Medtr4g119040
- Medtr4g119050
- Medtr5g021090
- Medtr5g077550
- Medtr7g022550
- Medtr7g022690
- Medtr7g022710
- Medtr7g026770
- Medtr7g035245
- Medtr7g108200
- Medtr7g108210
- Medtr7g108220
- Medtr7g108250
- Medtr7g108260

Identifier: 18.8.1
Parent bin: Protein modification > S-glutathionylation
